Organism: Lophium mytilinum. Proteins placed by automatic annotation (unreviewed entries).

Member: adenylyl-sulfate kinase (EC 2.7.1.25); sulfate adenylyltransferase (EC 2.7.7.4). Genes: MET3 (BU16DRAFT_531905, A0A6A6Q8T3)
  adenosine 5'-phosphosulfate + ATP = 3'-phosphoadenylyl sulfate + ADP + H(+) [RHEA:24152]
  sulfate + ATP + H(+) = adenosine 5'-phosphosulfate + diphosphate [RHEA:18133]

Pathway: sulfate assimilation (sulfur metabolism) in Lophium mytilinum.
